MapMan bin: Coenzyme metabolism > lipoic acid biosynthesis > lipoyltransferase
Species: Glycine max
Database: MapMan bin assignment (PLAZA 5.0)
Identifier: 7.15.2
Parent bin: Coenzyme metabolism > lipoic acid biosynthesis

Genes assigned to this bin (4):
LOC100797208, LOC100802770, LOC100818934, LOC100800573
